L-kynurenine degradation in Xylaria multiplex

Class: Amino-acid degradation. Proteins placed by automatic annotation (unreviewed entries).

Sub-pathway: L-alanine and anthranilate from L-kynurenine
Step 1 of 1: kynureninase (EC 3.7.1.3). Genes: BNA5 (GQX73_g7811, A0A7C8N141)
  L-kynurenine + H2O = anthranilate + L-alanine + H(+) [RHEA:16813]
  3-hydroxy-L-kynurenine + H2O = 3-hydroxyanthranilate + L-alanine + H(+) [RHEA:25143]
